D-ribose degradation in Antarcticimicrobium luteum

Class: Carbohydrate metabolism. Proteins placed by automatic annotation (unreviewed entries).

Sub-pathway: D-ribose 5-phosphate from beta-D-ribopyranose
Step 2 of 2: ribokinase (EC 2.7.1.15). Genes: rbsK (E1832_15060, A0A4R5UYG3)
  D-ribose + ATP = D-ribose 5-phosphate + ADP + H(+) [RHEA:13697]
